Thyroid hormone biosynthesis in Neophocaena asiaeorientalis asiaeorientalis

Class: Hormone biosynthesis. Proteins placed by automatic annotation (unreviewed entries).

Member: NAD(P)H oxidase (H2O2-forming) (EC 1.6.3.1). Genes: LOC112410647 (A0A341CQT3)
  NADPH + O2 + H(+) = H2O2 + NADP(+) [RHEA:11260]
  NADH + O2 + H(+) = H2O2 + NAD(+) [RHEA:11264]
